# Biosynthesis of unsaturated fatty acids - Enterobacter sichuanensis
KEGG pathway esh01040
Organism: Enterobacter sichuanensis (Prokaryotes > Bacteria > Enterobacteria > Enterobacter)
Genes are placed on KEGG's reference pathway by orthology. The organism may not use every step.
Class: Metabolism > Lipid metabolism

## Reactions
  Palmitoyl-CoA => Hexadecanoic acid. Palmitoyl-CoA + H2O <=> CoA + Hexadecanoic acid (R01274, EC 3.1.2.2, 3.1.2.20, 3.1.2.-). Catalysed by acyl-CoA thioesterase I: C1N69_05290; acyl-CoA thioesterase II: C1N69_05030; acyl-CoA thioesterase: C1N69_12620.

## Compounds on the reference map, across all species
Palmitoyl-CoA; Arachidonate; Hexadecanoic acid; Stearoyl-CoA; Oleoyl-CoA; (9Z)-Octadecenoic acid; Oleoyl-[acyl-carrier protein]; Octadecanoic acid; Linoleate; Eicosanoyl-CoA; Linoleoyl-CoA; Arachidonyl-CoA; gamma-Linolenoyl-CoA; Dihomo-gamma-linolenate; 8,11,14-Eicosatrienoyl-CoA; Octadecanoyl-[acyl-carrier protein]; Hexadecanoyl-[acp]; Icosanoic acid; (6Z,9Z,12Z)-Octadecatrienoic acid; (9Z,12Z,15Z)-Octadecatrienoic acid; (5Z,8Z,11Z,14Z,17Z)-Icosapentaenoic acid; (4Z,7Z,10Z,13Z,16Z,19Z)-Docosahexaenoic acid; Docosanoic acid; Erucic acid; Tetracosanoic acid; (15Z)-Tetracosenoic acid; Linoleoyl-[acyl-carrier protein]; alpha-Linolenoyl-ACP; (9Z,12Z,15Z)-Octadecatrienoyl-CoA; (6Z,9Z,12Z,15Z)-Octadecatetraenoyl-CoA; (8Z,11Z,14Z,17Z)-Icosatetraenoyl-CoA; (5Z,8Z,11Z,14Z,17Z)-Icosapentaenoyl-CoA; (7Z,10Z,13Z,16Z,19Z)-Docosapentaenoyl-CoA; (9Z,12Z,15Z,18Z,21Z)-Tetracosapentaenoyl-CoA; (6Z,9Z,12Z,15Z,18Z,21Z)-Tetracosahexaenoyl-CoA; (4Z,7Z,10Z,13Z,16Z,19Z)-Docosahexaenoyl-CoA; (7Z,10Z,13Z,16Z)-Docosatetraenoyl-CoA; (9Z,12Z,15Z,18Z)-Tetracosatetraenoyl-CoA; (6Z,9Z,12Z,15Z,18Z)-Tetracosapentaenoyl-CoA; (4Z,7Z,10Z,13Z,16Z)-Docosapentaenoyl-CoA; (11Z,14Z,17Z)-Icosatrienoyl-CoA; (11Z,14Z)-Icosadienoyl-CoA; (7Z,10Z,13Z,16Z,19Z)-Docosapentaenoic acid; Icosatrienoic acid; Icosadienoic acid; Icosenoic acid; Adrenic acid; Docosanoyl-CoA; Tetracosanoyl-CoA; Icosenoyl-CoA; Docosenoyl-CoA; Tetracosenoyl-CoA; (13Z,16Z)-Docosadienoic acid; (13Z,16Z)-Docosadienoyl-CoA; Ximenoyl-CoA; Palmitoleoyl-CoA; Cerotoyl-CoA; Montanoyl-CoA; (6Z,9Z)-Octadecadienoyl-CoA; (8Z,11Z)-Icosadienoyl-CoA; (5Z,8Z,11Z)-Icosatrienoyl-CoA; (7Z,10Z,13Z)-Docosatrienoyl-CoA; Sapienoyl-CoA; cis-Vaccenoyl-CoA; Paullinoyl-CoA; (11Z,14Z,17Z,20Z,23Z)-Hexacosapentaenoyl-CoA; (13Z,16Z,19Z,22Z,25Z)-Octacosapentaenoyl-CoA; (8Z,11Z,14Z,17Z,20Z,23Z)-Hexacosahexaenoyl-CoA; (10Z,13Z,16Z,19Z,22Z,25Z)-Octacosahexaenoyl-CoA; (11Z,14Z,17Z,20Z)-Hexacosatetraenoyl-CoA; (13Z,16Z,19Z,22Z)-Octacosatetraenoyl-CoA; (8Z,11Z,14Z,17Z,20Z)-Hexacosapentaenoyl-CoA; (10Z,13Z,16Z,19Z,22Z)-Octacosapentaenoyl-CoA; (6Z,9Z)-Hexadecadienoyl-CoA
